A KEGG organism pathway
Organism: Spirosoma aureum (Prokaryotes > Bacteria > Bacteroidota > Spirosoma)
Projected from a reference pathway through KEGG orthologs, so not all of it need apply to this organism.

Reaction sequence 1:
(1) L-Serine => O-Acetyl-L-serine. L-Serine + Acetyl-CoA <=> O-Acetyl-L-serine + CoA (R00586, EC 2.3.1.30). Catalysed by serine O-acetyltransferase: G8759_15855.
(2) O-Acetyl-L-serine + Hydrogen sulfide => L-Cysteine. O-Acetyl-L-serine + Hydrogen sulfide <=> L-Cysteine + Acetate (R00897, EC 2.5.1.47). Catalysed by cysteine synthase: G8759_09395, G8759_11015, cysK (G8759_15850).

Reaction sequence 2 (genes listed for only part of it):
(1) Sulfate <=> Adenylyl sulfate. ATP + Sulfate <=> Diphosphate + Adenylyl sulfate (R00529, EC 2.7.7.4). Catalysed by sulfate adenylyltransferase subunit 1: G8759_20500; sulfate adenylyltransferase subunit 2: cysD (G8759_20495).
(2) Adenylyl sulfate => 3'-Phosphoadenylyl sulfate. Reaction R00509. No gene is listed for this step.
(3) 3'-Phosphoadenylyl sulfate => Sulfite. Thioredoxin + 3'-Phosphoadenylyl sulfate <=> Thioredoxin disulfide + Sulfite + Adenosine 3',5'-bisphosphate (R02021, EC 1.8.4.8). Catalysed by phosphoadenosine phosphosulfate reductase: G8759_20490.
(4) Sulfite <=> Hydrogen sulfide. Hydrogen sulfide + 3 NADP+ + 3 H2O <=> Sulfite + 3 NADPH + 3 H+ (R00858, EC 1.8.1.2). Catalysed by sulfite reductase (NADPH) flavoprotein alpha-component: G8759_15680. Alternatively: Hydrogen sulfide + 6 Oxidized ferredoxin + 3 H2O <=> Sulfite + 6 Reduced ferredoxin + 6 H+ (R00859, EC 1.8.7.1). Catalysed by sulfite reductase (ferredoxin): G8759_20510.

Further reactions:
  Thiosulfate => Tetrathionate. 2 Thiosulfate + Decylubiquinone <=> Tetrathionate + Decylubiquinol (R07177, EC 1.8.5.2). Catalysed by thiosulfate dehydrogenase (quinone) large subunit: G8759_27445.
  Thiosulfate => Sulfate. Thiosulfate + 5 H2O + 8 Ferricytochrome c <=> 2 Sulfate + 8 Ferrocytochrome c + 10 H+ (R10151). Catalysed by sulfane dehydrogenase subunit SoxC: soxC (G8759_32395); S-disulfanyl-L-cysteine oxidoreductase SoxD: G8759_32400.
  3'-Phosphoadenylyl sulfate => Adenylyl sulfate. 3'-Phosphoadenylyl sulfate + H2O <=> Adenylyl sulfate + Orthophosphate (R00508, EC 3.1.3.7). Catalysed by bifunctional oligoribonuclease and PAP phosphatase NrnA: G8759_03490.
  Sulfite => Sulfate. Sulfite + H2O + 2 Ferricytochrome c <=> Sulfate + 2 Ferrocytochrome c + 2 H+ (R00528, EC 1.8.2.1). Catalysed by sulfite dehydrogenase (cytochrome) subunit A: G8759_18400.
  O-Succinyl-L-homoserine + Hydrogen sulfide => Succinate + L-Homocysteine. O-Succinyl-L-homoserine + Hydrogen sulfide <=> L-Homocysteine + Succinate (R01288, EC 2.5.1.48, 2.5.1.-). Catalysed by cystathionine gamma-synthase: G8759_18110, G8759_18280; O-succinylhomoserine sulfhydrylase: G8759_20485.
  L-Homoserine => O-Succinyl-L-homoserine. Succinyl-CoA + L-Homoserine <=> CoA + O-Succinyl-L-homoserine (R01777, EC 2.3.1.46). Catalysed by homoserine O-acetyltransferase/O-succinyltransferase: G8759_00505, metX (G8759_07780).

This pathway is Sulfur metabolism - Spirosoma aureum.
KEGG pathway spib00920
Class: Metabolism > Energy metabolism

Sulfur is an essential element for life and the metabolism of organic sulfur compounds plays an important role in the global sulfur cycle. Sulfur occurs in various oxidation states ranging from +6 in sulfate to -2 in sulfide (H2S). Sulfate reduction can occur in both an energy consuming assimilatory pathway and an energy producing dissimilatory pathway. The assimilatory pathway, which is found in a wide range of organisms, produces reduced sulfur compounds for the biosynthesis of S-containing amino acids and does not lead to direct excretion of sulfide. In the dissimilatory pathway, which is restricted to obligatory anaerobic bacterial and archaeal lineages, sulfate (or sulfur) is the terminal electron acceptor of the respiratory chain producing large quantities of inorganic sulfide. Both pathways start from the activation of sulfate by reaction with ATP to form adenylyl sulfate (APS). In the assimilatory pathway APS is converted to 3'-phosphoadenylyl sulfate (PAPS) and then reduced to sulfite, and sulfite is further reduced to sulfide by the assimilatory sulfite reductase. In the dissimilatory pathway APS is directly reduced to sulfite, and sulfite is further reduced to sulfide by the dissimilatory sulfite reductase. The capacity for oxidation of sulfur is quite widespread among bacteria and archaea, comprising phototrophs and chemolithoautotrophs. The SOX (sulfur-oxidation) system is a well-known sulfur oxidation pathway and is found in both photosynthetic and non-photosynthetic sulfur-oxidizing bacteria. Green sulfur bacteria and purple sulfur bacteria carry out anoxygenic photosynthesis with reduced sulfur compounds such as sulfide and elemental sulfur, as well as thiosulfate (in some species with the SOX system), as the electron donor for photoautotrophic growth. In some chemolithoautotrophic sulfur oxidizers (such as Thiobacillus denitrificans), it has been suggested that dissimilatory sulfur reduction enzymes operate in the reverse direction, forming a sulfur oxidation pathway from sulfite to APS and then to sulfate.

Modules complete in this genome:
  Cysteine biosynthesis, serine => cysteine (M00021)
